Carbohydrate-active enzymes of one genome, by CAZy family (locus or protein name [GenBank protein]).
Glycoside Hydrolases (GH) in 6 proteins; GlycosylTransferases (GT) in 6 proteins; Carbohydrate Esterases (CE) in 1 proteins

GH3
  BbuZS7_0638 [ACK74657.1]
  BbuZS7_0002 [ACK74980.1]
GH23
  BbuZS7_0265 [ACK75088.1]
GH63
  BbuZS7_0383 [ACK74488.1]
GH77
  BbuZS7_0165 (MalQ) [ACK74889.1]
GHnc
  BbuZS7_0538 [ACK74992.1]
GT2
  BbuZS7_0585 [ACK74610.1]
GT4
  BbuZS7_0461 [ACK74895.1]
GT28
  BbuZS7_0795 (MurG) [ACK74993.1]
GT51
  BbuZS7_0757 [ACK74505.1]
GT119
  BbuZS7_0743 (MrdB) [ACK75081.1]
  BbuZS7_0308 (FtsW) [ACK74884.1]
CE9
  BbuZS7_0149 (NagA) [ACK74467.1]

Together, these records describe Borreliella burgdorferi ZS7.